Translation factors in Pigmentibacter JX0631

Genome GCF_029873255.1 (Bdellovibrionota); 12 of 21 orthologous groups present.

- SUI1, Translation initiation factor 1 (eIF-1/SUI1) (COG0023): QEJ31_RS06740 (WP_280593019.1, 123 aa)
- TufA, Translation elongation factor EF-Tu, a GTPase (COG0050): QEJ31_RS10850 (WP_280593283.1, 395 aa)
- Pth, Peptidyl-tRNA hydrolase (COG0193; EC 3.1.1.29): QEJ31_RS10685 (WP_280590007.1, 183 aa)
- PrfA, Protein chain release factor RF1 (COG0216): QEJ31_RS05835 (WP_280592850.1, 357 aa)
- Efp, Translation elongation factor P (EF-P)/translation initiation factor 5A (eIF-5A) (COG0231): QEJ31_RS15110 (WP_280591407.1, 191 aa)
- Tsf, Translation elongation factor EF-Ts (COG0264): QEJ31_RS11635 (WP_280590315.1, 313 aa)
- InfC, Translation initiation factor IF-3 (COG0290): QEJ31_RS03465 (WP_280592403.1, 184 aa)
- InfA, Translation initiation factor IF-1 (COG0361): QEJ31_RS03950 (WP_235899664.1, 80 aa), QEJ31_RS13220 (WP_158997372.1, 78 aa)
- FusA, Translation elongation factor EF-G, a GTPase (COG0480): QEJ31_RS03640 (WP_280592439.1, 691 aa), QEJ31_RS15155 (WP_280591419.1, 700 aa)
- InfB, Translation initiation factor IF-2, a GTPase (COG0532): QEJ31_RS05900 (WP_280592862.1, 1106 aa)
- PrfB, Protein chain release factor PrfB (COG1186): QEJ31_RS14150 (WP_280591097.1, 380 aa)
- PrfC, Peptide chain release factor RF-3 (COG4108): QEJ31_RS05535 (WP_280592791.1, 548 aa)
Not found in this genome: SUI2 (COG1093), GCD2 (COG1184), eRF1 (COG1503), GCD7 (COG1601), TIF6 (COG1976), EFB1 (COG2092), SelB (COG3276), TEF1 (COG5256), GCD11 (COG5257)
